AGORA2 Lachnospiraceae nov ERR2230056: Glyoxylate and dicarboxylate metabolism
Organism: Lachnospiraceae nov ERR2230056
9 reactions and 11 genes.
Reactions are grouped by the subsystem they have in other AGORA2 strains.

1. Formate Dehydrogenase (FDH), EC 1.2.1.2
   Formate + NAD+ => CO2 + NADH  (cytoplasm)
   Genes: ERR2230056.contigs.RAST.CDS.1832

2. lacaldehyde reductase (S-propane-1,2-diol forming) (LCARS), EC 1.1.1.77
   H+ + (S)-lactaldehyde + NADH <=> (S)-propane-1,2-diol + NAD+  (cytoplasm)
   Genes: ERR2230056.contigs.RAST.CDS.3198

3. Phosphoglycolate Phosphatase (PGLYCP), EC 3.1.3.18
   2-phosphonatoglycolate(3-) + H2O => glycolate + phosphate  (cytoplasm)
   Genes: ERR2230056.contigs.RAST.CDS.3226 or ERR2230056.contigs.RAST.CDS.1847 or ERR2230056.contigs.RAST.CDS.1466

4. Glycolate oxidase (GLYCTO1), EC 1.1.3.15
   glycolate + O2 => glyoxylate + Hydrogen peroxide  (cytoplasm)
   Genes: ERR2230056.contigs.RAST.CDS.624 and unknown gene

5. Glyoxylate Oxidase (GLXO1)
   glyoxylate + H2O + NAD+ => 2 H+ + NADH + oxalate(2-)  (cytoplasm)
   Genes: ERR2230056.contigs.RAST.CDS.3489

6. Glycolate oxidase (GLYCTO2), EC 1.1.3.15
   glycolate + Ubiquinone-8 => glyoxylate + Ubiquinol-8  (cytoplasm)
   Genes: ERR2230056.contigs.RAST.CDS.624 and unknown genes

7. Glycolate oxidase (GLYCTO3), EC 1.1.3.15
   glycolate + Menaquinone 8 => glyoxylate + Menaquinol 8  (cytoplasm)
   Genes: unknown genes and ERR2230056.contigs.RAST.CDS.624

8. Glycolate oxidase (GLYCTO4), EC 1.1.3.15
   2-Demethylmenaquinone 8 + glycolate => 2-Demethylmenaquinol 8 + glyoxylate  (cytoplasm)
   Genes: unknown gene and ERR2230056.contigs.RAST.CDS.624 and unknown gene

9. L(+)-tartrate dehydratase (TARTD), EC 4.2.1.32
   L-tartrate => H2O + Oxaloacetate  (cytoplasm)
   Genes: ERR2230056.contigs.RAST.CDS.3321 or ERR2230056.contigs.RAST.CDS.2899 or ERR2230056.contigs.RAST.CDS.3320 or ERR2230056.contigs.RAST.CDS.2898

Genes: ERR2230056.contigs.RAST.CDS.1832, ERR2230056.contigs.RAST.CDS.3489, ERR2230056.contigs.RAST.CDS.624, ERR2230056.contigs.RAST.CDS.3198, ERR2230056.contigs.RAST.CDS.3226, ERR2230056.contigs.RAST.CDS.1847, ERR2230056.contigs.RAST.CDS.1466, ERR2230056.contigs.RAST.CDS.3321, ERR2230056.contigs.RAST.CDS.2899, ERR2230056.contigs.RAST.CDS.3320, ERR2230056.contigs.RAST.CDS.2898